# Cell cycle organisation > cytokinesis > phragmoplast disassembly > NACK-PQR signalling pathway > MAP-kinase (NRK/MPK)

Organism: Sequoiadendron giganteum
Source: MapMan bin assignment (PLAZA 5.0)

Genes assigned to this bin (2):
- SEGI_00281
- SEGI_36489

Identifier: 13.4.4.1.4
Parent bin: Cell cycle organisation > cytokinesis > phragmoplast disassembly > NACK-PQR signalling pathway
